# Base excision repair - Arthrobacter koreensis
KEGG pathway ako03410
Organism: Arthrobacter koreensis (Prokaryotes > Bacteria > Actinomycetota > Arthrobacter)
Projected from a reference pathway through KEGG orthologs, so not all of it need apply to this organism.
Only part of this genome's gene assignments is listed here.
Class: Genetic Information Processing > Replication and repair

Base excision repair (BER) is the predominant DNA damage repair pathway for the processing of small base lesions, derived from oxidation and alkylation damages. BER is normally defined as DNA repair initiated by lesion-specific DNA glycosylases and completed by either of the two sub-pathways: short-patch BER where only one nucleotide is replaced and long-patch BER where 2-13 nucleotides are replaced. Each sub-pathway of BER relies on the formation of protein complexes that assemble at the site of the DNA lesion and facilitate repair in a coordinated fashion. This process of complex formation appears to provide an increase in specificity and efficiency to the BER pathway, thereby facilitating the maintenance of genome integrity by preventing the accumulation of highly toxic repair intermediates.

## Genes
  ligA (N9A08_05510): DNA ligase (NAD+) [K01972; EC 6.5.1.2]
  polA (N9A08_07860): DNA polymerase I [K02335; EC 2.7.7.7]
  N9A08_00560: A/G-specific adenine glycosylase [K03575; EC 3.2.2.31]
  nth (N9A08_13755): endonuclease III [K10773; EC 3.2.2.-, 4.2.99.18]
